AMH
Organism: Gallus gallus

Receptors in cell-cell communication lists:
1. AMHR2: listed by ConnectomeDB2025; inferred from the human pair; PMID 34155118
2. EGFR (Epidermal growth factor receptor (Fragment)): listed by ConnectomeDB2025; inferred from the human pair; PMID 8596488